Organism: Erigeron canadensis
Source: MapMan bin assignment (PLAZA 5.0)

Genes assigned to this bin (1):
- ECA233G3493

MapMan bin: Protein biosynthesis > translation initiation > mRNA loading > RNA-cap-binding factor (4EHP)
Identifier: 17.4.2.6
Parent bin: Protein biosynthesis > translation initiation > mRNA loading
